Poly-(R)-3-hydroxybutanoate biosynthesis in Novilysobacter ciconiae

Class: Biopolymer metabolism. Proteins placed by automatic annotation (unreviewed entries).

Other members. Genes: phaE (INQ41_06135, A0A7S6UHW4), INQ41_06140 (A0A7S6ZT55)
